Target: Plag1
Organism: Rattus norvegicus (translated from human by orthology)
Identifier: Q5U2T6
Protein name: Zinc finger protein PLAG1

Regulation collected from pathway and interaction resources:
1. A0A8I5ZS13 inhibits Plag1 [SIGNOR; PMID 16207715]
2. Ep300 activates Plag1 [SIGNOR; PMID 16207715]
3. Ube2i (SUMO-conjugating enzyme UBC9) inhibits Plag1 [SIGNOR; PMID 15208321]
4. Sumoylation at Lys244 by Ube2i [SIGNOR; PMID 15208321]
5. Sumoylation at Lys263 by Ube2i [SIGNOR; PMID 15208321]
6. Binding partners, no direction known: F7F4Z2 [HPRD, Lit-BM-17; PMID 11882654]; Smad3 [HPRD, SPIKE; PMID 15231748]